MapMan bin: Protein biosynthesis > organelle machinery > translation initiation > initiation factor (IF-2)
Species: Solanum lycopersicum
Database: MapMan bin assignment (PLAZA 5.0)
Identifier: 17.7.3.3
Parent bin: Protein biosynthesis > organelle machinery > translation initiation

Genes assigned to this bin (2):
- LOC101254504 (translation initiation factor IF-2, chloroplastic)
- LOC101266248 (translation initiation factor IF-2)
